Nucleotide metabolism > purines > extracellular ATP > apyrase (APY)
Setaria viridis, MapMan bin assignment (PLAZA 5.0)

Identifier: 6.1.6.2
Parent bin: Nucleotide metabolism > purines > extracellular ATP

Genes assigned to this bin (2):
- LOC117840082 (probable apyrase 6)
- LOC117861250 (probable apyrase 6)
